Organism: Sneathiella litorea. Proteins placed by automatic annotation (unreviewed entries).

Sub-pathway: malonyl-CoA from acetyl-CoA
Step 1 of 1: biotin carboxylase (EC 6.3.4.14). Genes: accC (GQE98_06835, A0A6L8W7K4)
  N(6)-biotinyl-L-lysyl-[protein] + hydrogencarbonate + ATP = N(6)-carboxybiotinyl-L-lysyl-[protein] + ADP + phosphate + H(+) [RHEA:13501]
Step 1 of 1: acetyl-CoA carboxytransferase (EC 2.1.3.15). Genes: accA (GQE98_01370, A0A6L8W464), accD (GQE98_04120, A0A6L8W6H9)
  N(6)-carboxybiotinyl-L-lysyl-[protein] + acetyl-CoA = N(6)-biotinyl-L-lysyl-[protein] + malonyl-CoA [RHEA:54728]

Pathway: malonyl-CoA biosynthesis (lipid metabolism) in Sneathiella litorea.
